β-cubebene biosynthesis

Organism: Aquilegia coerulea
Source: AcoeruleaCyc enzyme list, placed on PMN pathways by enzyme name (computationally predicted pathway/genome database)

Identifier: PWY-6290
Synonyms: β-cubebene biosynthesis
Pathway class: Sesquiterpenoid Biosynthesis
Linked pathways: (2E,6E)-farnesyl diphosphate -> trans, trans-farnesyl diphosphate biosynthesis
Expected taxonomic range: Viridiplantae
Expected taxonomic range: Viridiplantae
References: PMID 18467455

Summary (from the reference record of this pathway):
Cubebenes are sesquiterpenes which have been isolated from a large number of flowering plants and they are commercially important as flavor ingredients in cosmetics and food products. During the history of the isolation and chemical synthesis of cubebenes there has been a confusing nomenclature, until it was finally resolved to be the same compound, namely Ylangene, copaene and cubebenes were classified as cubebenes. The terpene synthase catalyzing betacubebene has been isolated from Magnolia, shown in the above pathway. Magnolia is an ancient evergreen tree and is cultivated for horticultural purposes as well as for the large number of natural products it produces [PMID 18467455]. Studies have also shown that the structural diversity of terpenes in Magnolia may be due to the diversity of terpene synthase (TPS) genes, which in turn diverged either due to loss of introns from an ancestor TPS gene or by gain of introns of progenate TPS genes [PMID 18467455]

Steps:
1. (2E,6E)-farnesyl diphosphate => (-)-β-cubebene + diphosphate (EC 4.2.3.128; RXN-8604)
   enzyme: beta-cubebene synthase, encoded by Aqcoe4G127600, Aqcoe4G237300, Aqcoe4G248400, Aqcoe7G284900

Genes (4): Aqcoe4G127600, Aqcoe4G237300, Aqcoe4G248400, Aqcoe7G284900
